Pathway: Valine, leucine and isoleucine degradation - Neochlamydia sp. S13
KEGG pathway ney00280
Organism: Neochlamydia sp. S13 (Prokaryotes > Bacteria > Chlamydiota > Neochlamydia)
Derived from the reference map by orthology, which does not show that the pathway is active here.
Class: Metabolism > Amino acid metabolism

Reactions
* Enzyme N6-(dihydrolipoyl)lysine => Enzyme N6-(lipoyl)lysine. Enzyme N6-(dihydrolipoyl)lysine + NAD+ <=> Enzyme N6-(lipoyl)lysine + NADH + H+ (R07618, EC 1.8.1.4). Catalysed by dihydrolipoyl dehydrogenase: NCS13_1_0933.
* L-Leucine <=> 4-Methyl-2-oxopentanoate. L-Leucine + H2O + NAD+ <=> 4-Methyl-2-oxopentanoate + Ammonia + NADH + H+ (R01088, EC 1.4.1.9). Catalysed by leucine dehydrogenase: NCS13_1_1392.
* L-Valine <=> 3-Methyl-2-oxobutanoic acid. L-Valine + H2O + NAD+ <=> 3-Methyl-2-oxobutanoic acid + Ammonia + NADH + H+ (R01434, EC 1.4.1.9). Catalysed by leucine dehydrogenase: NCS13_1_1392.
